choline biosynthesis III

Organism: Solanum melongena
Source: EggplantCyc enzyme list, placed on PMN pathways by enzyme name (computationally predicted pathway/genome database)

Reactions in order:
1. H+ + phosphocholine + CTP => CDP-choline + diphosphate (EC 2.7.7.15; 2.7.7.15-RXN)
   enzyme: CTP:phosphocholine cytidylyltransferase, encoded by SME2.5_02369.1_G00009.1, SME2.5_05063.1_G00002.1
2. a 1,2-diacyl-sn-glycerol + CDP-choline => a phosphatidylcholine + CMP + H+ (EC 2.7.8.2; RXN-5781)
   enzyme: diacylglycerol cholinephosphotransferase, encoded by SME2.5_03599.1_G00006.1, SME2.5_00877.1_G00009.1
3. a phosphatidylcholine + H2O => a phosphatidate + choline + H+ (EC 3.1.4.4; PHOSCHOL-RXN)
   enzyme: phosphatidylcholine cholineesterase, encoded by SME2.5_00079.1_G00012.1, SME2.5_00147.1_G00010.1, SME2.5_03435.1_G00005.1, SME2.5_04511.1_G00003.1, SME2.5_04578.1_G00003.1, SME2.5_05139.1_G00001.1, SME2.5_00626.1_G00007.1, SME2.5_00877.1_G00001.1, SME2.5_08303.1_G00002.1, SME2.5_01123.1_G00001.1, SME2.5_01186.1_G00007.1, SME2.5_01395.1_G00005.1, SME2.5_01564.1_G00007.1, SME2.5_01564.1_G00009.1, SME2.5_00018.1_G00030.1, SME2.5_01590.1_G00003.1, SME2.5_01645.1_G00007.1

Genes (21): SME2.5_02369.1_G00009.1, SME2.5_05063.1_G00002.1, SME2.5_03599.1_G00006.1, SME2.5_00877.1_G00009.1, SME2.5_00079.1_G00012.1, SME2.5_00147.1_G00010.1, SME2.5_03435.1_G00005.1, SME2.5_04511.1_G00003.1, SME2.5_04578.1_G00003.1, SME2.5_05139.1_G00001.1, SME2.5_00626.1_G00007.1, SME2.5_00877.1_G00001.1, SME2.5_08303.1_G00002.1, SME2.5_01123.1_G00001.1, SME2.5_01186.1_G00007.1, SME2.5_01395.1_G00005.1, SME2.5_01564.1_G00007.1, SME2.5_01564.1_G00009.1, SME2.5_00018.1_G00030.1, SME2.5_01590.1_G00003.1, SME2.5_01645.1_G00007.1

Identifier: PWY-3561
Pathway class: Choline Biosynthesis
Part of: superpathway of choline biosynthesis
Evidence in the reference record: computational

Summary (from the reference record of this pathway):
General information: Choline is a fundamental metabolite in plants because of its contribution to the synthesis of the membrane phospholipid phosphatidylcholine, which accounts for 40 to 60% of lipids in non-plastid plant membranes [PMID 12215503]. Choline is also a precursor for the formation of glycine betaine (glycine betaine biosynthesis III (plants)) in certain plants such as spinach, where this osmoprotectant is accumulated and confers also tolerance to salinity, drought, and other environmental stresses. In addition choline has been recognized as an essential nutrient for humans [PMID 11481443]. The choline biosynthetic pathway enables plants to decouple choline synthesis from lipid metabolism (Kennedy pathway - diacylglycerol and triacylglycerol biosynthesis) and provides them with the metabolic flexibility to adapt to environmental conditions where large and variable amounts of choline are beneficial for survival [PMID 11461929]. Pathway information: The first step in choline biosynthesis is the direct decarboxylation of serine to ethanolamine [PMID 11461929], which is catalyzed by a serine decarboxylase unique to plants [PMID 14634155]. Ethanolamine is widely recognized as the entrance compound to choline biosynthesis. The pathway variant displayed (nucleotide pathway) represents the biosynthetic route as found in diverse plant families. The synthesis of choline from ethanolamine may take place at three parallel pathways, where three consecutive N-methylation steps are carried out either on free-bases, phospho-bases [PMID 10799484], phosphatidyl-bases [PMID 11481443] or a mixture of the latter. The synthesis of intermediates on both the phospho-base and phosphatidyl-base level includes the nucleotide pathway via CDP-phosphoaminoalcohol and the methylation pathway. However, it has been pointed out that the synthesis of phosphatidylethanolamine and phosphatidylcholine is characterized by a high degree of interaction and furcation on the various levels of arising intermediates. Consequently, it has been assumed that the reactions embedded in the nucleotide and methylation pathways may be two characteristics of one overall phosphoaminoalcohol pathway for the formation of phosphatidylcholine in plants. The release of choline from the different pathway levels is also species-specific. Phosphocholine can either be directly dephosphorylated to release choline as observed in spinach [PMID 12232019] or incorporated into phosphatidylcholine with the subsequent release of choline, as in tobacco [PMID 10806254]. The latter reaction has been shown to be specifically catalyzed by phospholipase D (phospholipases) in castor bean [PMID 8051126]. Although a well-defined physiological role of phospholipase D (PLD) still await further research, progress has been made to assign some members of the heterogeneous family of PLD's to distinct cellular functions. The remaining enzymes involved in this pathway, phosphoaminoalcohol cytidylyltransferase and CDP-aminoalcohol phosphotransferase, cover a broader spectrum of substrates. This may be beneficial to process the heterogeneous mixture of possible substrates but it also indicates that the pathway flux is probably controlled more upstream.
